Organism: Davidia involucrata
Source: MapMan bin assignment (PLAZA 5.0)

Genes assigned to this bin (2):
- Dinv29294
- Dinv35322

MapMan bin: Nutrient uptake > nitrogen assimilation > ammonium assimilation > glutamate synthase activities > NADH-dependent glutamate synthase (NADH-GOGAT)
Identifier: 25.1.4.2.2
Parent bin: Nutrient uptake > nitrogen assimilation > ammonium assimilation > glutamate synthase activities
